# Biosynthesis of various siderophores - Xanthomonas bundabergensis
KEGG pathway xbn00975
Organism: Xanthomonas bundabergensis (Prokaryotes > Bacteria > other Gammaproteobacteria > Xanthomonas)
Derived from the reference map by orthology, which does not show that the pathway is active here.
Only part of this genome's gene assignments is listed here.
Class: Metabolism > Biosynthesis of other secondary metabolites

Reactions
* Links L-Aspartate 4-semialdehyde and L-2,4-Diaminobutanoate. L-Glutamate + L-Aspartate 4-semialdehyde <=> 2-Oxoglutarate + L-2,4-Diaminobutanoate (R06977, EC 2.6.1.76). Catalysed by diaminobutyrate-2-oxoglutarate transaminase: ectB (AB3X10_11310).
